DNA replication - Coprococcus eutactus
KEGG pathway cev03030
Organism: Coprococcus eutactus (Prokaryotes > Bacteria > Clostridia > Coprococcus)
Genes are placed on KEGG's reference pathway by orthology. The organism may not use every step.
Class: Genetic Information Processing > Replication and repair

A complex network of interacting proteins and enzymes is required for DNA replication. Generally, DNA replication follows a multistep enzymatic pathway. At the DNA replication fork, a DNA helicase (DnaB or MCM complex) precedes the DNA synthetic machinery and unwinds the duplex parental DNA in cooperation with the SSB or RPA. On the leading strand, replication occurs continuously in a 5 to 3 direction, whereas on the lagging strand, DNA replication occurs discontinuously by synthesis and joining of short Okazaki fragments. In prokaryotes, the leading strand replication apparatus consists of a DNA polymerase (pol III core), a sliding clamp (beta), and a clamp loader (gamma delta complex). The DNA primase (DnaG) is needed to form RNA primers. Normally, during replication of the lagging-strand DNA template, an RNA primer is removed either by an RNase H or by the 5 to 3 exonuclease activity of DNA pol I, and the DNA ligase joins the Okazaki fragments. In eukaryotes, three DNA polymerases (alpha, delta, and epsilon) have been identified. DNA primase forms a permanent complex with DNA polymerase alpha. PCNA and RFC function as a clamp and a clamp loader. FEN 1 and RNase H1 remove the RNA from the Okazaki fragments and DNA ligase I joins the DNA.

## Genes
* LK421_03200: DNA polymerase III subunit alpha [K02337; EC 2.7.7.7]
* LK421_01100: PolC-type DNA polymerase III [K03763; EC 2.7.7.7]
* dnaX (LK421_07680): DNA polymerase III subunit gamma/tau [K02343; EC 2.7.7.7]
* LK421_07285: DNA polymerase III subunit delta [K02341; EC 2.7.7.7]
* holA (LK421_02525): DNA polymerase III subunit delta [K02340; EC 2.7.7.7]
* dnaN (LK421_06805): DNA polymerase III subunit beta [K02338; EC 2.7.7.7]
* dnaB (LK421_06305): replicative DNA helicase [K02314; EC 5.6.2.3]
* dnaG (LK421_10935): DNA primase [K02316; EC 2.7.7.101]
* LK421_10810: single-stranded DNA-binding protein [K03111]
* rnhA (LK421_00140): ribonuclease HI [K03469; EC 3.1.26.4]
* LK421_13640: ribonuclease HII [K03470; EC 3.1.26.4]
* polA (LK421_00170): DNA polymerase I [K02335; EC 2.7.7.7]
* ligA (LK421_01580): NAD-dependent DNA ligase LigA [K01972; EC 6.5.1.2]
